XMP biosynthesis via de novo pathway in Tachuris rubrigastra

Class: Purine metabolism. Proteins placed by automatic annotation (unreviewed entries).

Sub-pathway: XMP from IMP
Step 1 of 1: IMP dehydrogenase (EC 1.1.1.205). Genes: Impdh2 (TACRUB_R07959, A0A7K4W058), Impdh1b (TACRUB_R14951, A0A7K4X0S3)
  IMP + NAD(+) + H2O = XMP + NADH + H(+) [RHEA:11708]
